Fodinisporobacter ferrooxydans MYW30-H2
=======================================

Carbohydrate-active enzymes of this genome, by CAZy family (locus or protein name [GenBank protein]).
Taxonomy ID: 2901836
Lineage: cellular organisms; Bacteria; Bacillati; Bacillota; Bacilli; Caryophanales; Alicyclobacillaceae; Fodinisporobacter
Glycoside Hydrolases (GH) in 34 proteins; GlycosylTransferases (GT) in 62 proteins; Carbohydrate Esterases (CE) in 11 proteins; Carbohydrate-Binding Modules (CBM) in 6 proteins

GH2
  LSG31_22865 [UOF90660.1]
  LSG31_15555 (UidA) [UOF89308.1]
  LSG31_12195 [UOF88710.1]
GH3
  LSG31_12300 [UOF88729.1]
  LSG31_12185 [UOF88708.1]
GH4
  LSG31_11420 [UOF92713.1]
GH13
  LSG31_17875 (GlgB) [UOF89728.1]
  LSG31_17575 [UOF89674.1]
  LSG31_11650 [UOF88610.1]
  LSG31_10370 [UOF92518.1]
  LSG31_20600 (TreC) [UOF90229.1]
  LSG31_17570 [UOF89673.1]
GH15
  LSG31_11260 [UOF92684.1]
GH18
  LSG31_11240 [UOF92837.1]
  LSG31_13105 [UOF88878.1]
GH23
  LSG31_11175 [UOF92668.1]
  LSG31_20685 [UOF90246.1]
GH31
  LSG31_22560 [UOF90600.1]
  LSG31_14265 [UOF89088.1]
GH32
  LSG31_12140 [UOF88699.1]
  LSG31_19670 [UOF90058.1]
GH33
  LSG31_09595 [UOF92821.1]
  LSG31_09575 (fragment) [UOF92379.1]
GH36
  LSG31_12060 [UOF88684.1]
GH37
  LSG31_16545 [UOF89487.1]
GH38
  LSG31_01215 (MngB) [UOF90937.1]
  LSG31_12250 [UOF88719.1]
GH57+GT4
  LSG31_22520 [UOF90593.1]
GH73
  LSG31_20755 [UOF90259.1]
  LSG31_13030 [UOF88864.1]
GH176
  LSG31_09650 [UOF92391.1]
GHnc
  LSG31_14025 [UOF89041.1]
GT1
  LSG31_22620 [UOF90612.1]
GT2
  LSG31_03840 [UOF91395.1]
  LSG31_22335 [UOF90560.1]
  LSG31_12730 [UOF88809.1]
  LSG31_21725 [UOF90441.1]
  LSG31_12740 [UOF88811.1]
  LSG31_03825 [UOF91392.1]
  LSG31_14010 [UOF89038.1]
  LSG31_04480 [UOF91514.1]
  LSG31_20435 [UOF90201.1]
  LSG31_22690 [UOF90625.1]
  LSG31_00165 [UOF90732.1]
  LSG31_18915 [UOF89917.1]
  LSG31_00160 [UOF90731.1]
  LSG31_12725 [UOF88808.1]
  LSG31_03785 [UOF91385.1]
  LSG31_22305 [UOF90554.1]
  LSG31_22325 [UOF90558.1]
  LSG31_12720 [UOF88807.1]
  LSG31_12750 [UOF92852.1]
  LSG31_03845 [UOF91396.1]
GT2+GT2
  LSG31_11200 [UOF92673.1]
GT4
  LSG31_04300 [UOF91480.1]
  LSG31_04255 [UOF91473.1]
  LSG31_13655 [UOF88970.1]
  LSG31_20440 [UOF90202.1]
  LSG31_21755 [UOF90447.1]
  LSG31_11185 [UOF92670.1]
  LSG31_04315 [UOF91483.1]
  LSG31_04505 [UOF91519.1]
  LSG31_13975 (PelF) [UOF89031.1]
  LSG31_00170 [UOF90733.1]
  LSG31_20430 [UOF90200.1]
  LSG31_14340 [UOF89102.1]
  LSG31_04245 [UOF91471.1]
  LSG31_04155 [UOF91455.1]
  LSG31_00155 [UOF90730.1]
  LSG31_17695 (BshA) [UOF89695.1]
  LSG31_22290 (fragment) [UOF90552.1]
  LSG31_22295 (fragment) [UOF90553.1]
GT4+GT4
  LSG31_04305 [UOF91481.1]
GT5
  LSG31_17860 (GlgA) [UOF92917.1]
GT26
  LSG31_04095 [UOF91443.1]
GT28
  LSG31_04890 [UOF91590.1]
  LSG31_14680 (MurG) [UOF92874.1]
  LSG31_13130 [UOF88883.1]
  LSG31_02125 [UOF91081.1]
  LSG31_02100 [UOF91077.1]
  LSG31_00015 [UOF90706.1]
  LSG31_07335 [UOF92036.1]
GT35
  LSG31_17855 [UOF89725.1]
GT51
  LSG31_18105 [UOF89766.1]
  LSG31_00830 [UOF90862.1]
  LSG31_11350 [UOF92700.1]
  LSG31_05120 [UOF91633.1]
GT84+GH189+GH94
  LSG31_18350 [UOF89814.1]
GT119
  LSG31_14675 (SpovE) [UOF89156.1]
  LSG31_21855 (FtsW) [UOF90467.1]
  LSG31_21840 [UOF90464.1]
GTnc
  LSG31_20400 [UOF90194.1]
  LSG31_06050 [UOF91801.1]
CE4
  LSG31_11910 [UOF92845.1]
  LSG31_00850 [UOF90866.1]
  LSG31_02095 [UOF91076.1]
  LSG31_16055 [UOF89401.1]
  LSG31_11730 [UOF88625.1]
  LSG31_06735 (PdaB) [UOF91930.1]
  LSG31_04895 [UOF91591.1]
  LSG31_03470 [UOF91329.1]
CE9
  LSG31_18525 (fragment) [UOF89847.1]
  LSG31_18540 (fragment) [UOF89850.1]
CE14
  LSG31_17700 (Bshb1) [UOF89696.1]
CBM50
  LSG31_22030 [UOF90502.1]
  LSG31_00305 [UOF90759.1]
  LSG31_22080 [UOF90512.1]
  LSG31_03570 [UOF91346.1]
CBM50+CBM50
  LSG31_19070 [UOF89945.1]
  LSG31_21660 [UOF90428.1]